Pathway: Propanoate metabolism - Lactococcus allomyrinae
KEGG pathway lact00640
Organism: Lactococcus allomyrinae (Prokaryotes > Bacteria > Bacilli > Lactococcus)
Derived from the reference map by orthology, which does not show that the pathway is active here.
Class: Metabolism > Carbohydrate metabolism

[Reactions]
- Propanoyl phosphate <=> Propanoyl-CoA. Propanoyl-CoA + Orthophosphate <=> Propanoyl phosphate + CoA (R00921, EC 2.3.1.8). Catalysed by phosphate acetyltransferase: pta (D7I46_06160).
- 2-Oxobutanoate <=> Propanoyl-CoA. 2-Oxobutanoate + CoA <=> Propanoyl-CoA + Formate (R06987, EC 2.3.1.54). Catalysed by formate C-acetyltransferase: pflB (D7I46_00605).
- Enzyme N6-(dihydrolipoyl)lysine => Enzyme N6-(lipoyl)lysine. Enzyme N6-(dihydrolipoyl)lysine + NAD+ <=> Enzyme N6-(lipoyl)lysine + NADH + H+ (R07618, EC 1.8.1.4). Catalysed by dihydrolipoyl dehydrogenase: lpdA (D7I46_10255).
- Propanoate <=> Propanoyl phosphate. ATP + Propanoate <=> ADP + Propanoyl phosphate (R01353, EC 2.7.2.1). Catalysed by acetate kinase: D7I46_08025, D7I46_08050.
- Acetyl-CoA => Malonyl-CoA. ATP + Acetyl-CoA + HCO3- <=> ADP + Orthophosphate + Malonyl-CoA (R00742, EC 6.4.1.2). Catalysed by acetyl-CoA carboxylase, biotin carboxylase subunit: accC (D7I46_01930); acetyl-CoA carboxylase carboxyl transferase subunit alpha: D7I46_01940; acetyl-CoA carboxylase carboxyl transferase subunit beta: D7I46_01935; acetyl-CoA carboxylase biotin carboxyl carrier protein: D7I46_01920.
- 2-Hydroxybutanoic acid <=> 2-Oxobutanoate. 2-Hydroxybutanoic acid + NAD+ <=> 2-Oxobutanoate + NADH + H+ (R01000, EC 1.1.1.27). Catalysed by L-lactate dehydrogenase: D7I46_03190.
- (S)-Lactaldehyde <=> Methylglyoxal. (S)-Lactaldehyde + NADP+ <=> Methylglyoxal + NADPH + H+ (R02260, EC 1.1.1.283). Catalysed by methylglyoxal/glyoxal reductase: D7I46_12155.
